EMBL GEMs Nocardiopsis dassonvillei subsp dassonvillei DSM 43111: Sulfur metabolism
Organism: Nocardiopsis dassonvillei subsp dassonvillei DSM 43111
5 reactions and 4 genes.
The model file names no subsystems; reactions are grouped by the subsystem or pathway that their identifiers have in BiGG, VMH, KEGG or MetaCyc, so a group may be only a fragment of its pathway.

1. FMNH2 dependent monooxygenase
   Reduced FMN + O2 + Taurine → Aminoacetaldehyde + FMN + H+ + H2O + Sulfite  (cytosol)
   Genes: ACSUPP_RS09145

2. Aminoacetaldehyde oxidation
   Aminoacetaldehyde + H2O + NAD+ → Glycine + 2 H+ + NADH  (cytosol)
   Genes: exaC

3. MSHAMID
   H2O + Bimane conjugated mycothiol (mtb) → 1D-myo-inositol 2-deoxy-D-glucopyranoside + Acetyl-cystine-bimane  (cytosol)
   Genes: mca

4. Mycothiol synthase
   Acetyl-CoA + Cys-1D-myo-inositol 2-deoxy-D-glucopyranoside → CoA + Mycothiol (reduced)  (cytosol)
   Genes: mshD

5. Metanesulfonate reductase  NADPH2, EC 1.8.2.2
   3 H2O + 3 NADP+ + Methanethiol ⇌ 4 H+ + Methanesulfonate + 3 NADPH  (cytosol)